Organism: Brassica napus
Source: MapMan bin assignment (PLAZA 5.0)

Genes assigned to this bin (4):
A03p03730 A10p28390 C03p04210 C09p68650

MapMan bin: RNA processing > pre-mRNA splicing > U2-type-intron-specific major spliceosome > U5 small nuclear ribonucleoprotein particle (snRNP) > protein factor (U5-15kDa/YLS8)
Identifier: 16.2.1.4.1
Parent bin: RNA processing > pre-mRNA splicing > U2-type-intron-specific major spliceosome > U5 small nuclear ribonucleoprotein particle (snRNP)
